Organism: Amycolatopsis methanolica 239. Proteins placed by automatic annotation (unreviewed entries).

Member: tRNA (guanine(46)-N(7))-methyltransferase (EC 2.1.1.33). Genes: trmB (AMETH_6983, A0A076N855)
  guanosine(46) in tRNA + S-adenosyl-L-methionine = N(7)-methylguanosine(46) in tRNA + S-adenosyl-L-homocysteine [RHEA:42708]

Pathway: N(7)-methylguanine-tRNA biosynthesis (trna modification) in Amycolatopsis methanolica 239.
